Pathway: Two-component system - Shinella sumterensis
KEGG pathway ssum02020
Organism: Shinella sumterensis (Prokaryotes > Bacteria > Alphaproteobacteria > Shinella)
Projected from a reference pathway through KEGG orthologs, so not all of it need apply to this organism.
Class: Environmental Information Processing > Signal transduction

Two-component signal transduction systems enable bacteria to sense, respond, and adapt to changes in their environment or in their intracellular state. Each two-component system consists of a sensor protein-histidine kinase (HK) and a response regulator (RR). In the prototypical two-component pathway, the sensor HK phosphorylates its own conserved His residue in response to a signal(s) in the environment. Subsequently, the phosphoryl group of HK is transferred onto a specific Asp residue on the RR. The activated RR can then effect changes in cellular physiology, often by regulating gene expression. Two-component pathways thus often enable cells to sense and respond to stimuli by inducing changes in transcription.

[Interactions and regulation (reference wiring, genes placed by orthology)]
* Orthophosphate is linked to phoR (relation type not given).
* phoR activates phoB by phosphorylation.
* Potassium cation is linked to Q9314_16565 [envZ] (relation type not given).
* Q9314_16565 [envZ] activates Q9314_16570 [ompR] by phosphorylation.
* Q9314_09815 [regX3] induces expression of Q9314_08655 [pstS].
* Potassium cation activates Q9314_20935 [kdpD].
* Q9314_20935 [kdpD] activates Q9314_20930 [kdpE] by phosphorylation.
* Q9314_20930 [kdpE] induces expression of kdpA, kdpB and kdpC.
* Q9314_12585 [tctE]/Q9314_25430 [tctE] activates Q9314_12590 [tctD]/Q9314_25435 [tctD] by phosphorylation.
* Q9314_12590 [tctD]/Q9314_25435 [tctD] induces expression of Q9314_12610 [tctA]/Q9314_19695 [tctA]/Q9314_25450 [tctA], Q9314_12605 [tctB]/Q9314_19700 [tctB]/Q9314_25445 [tctB] and Q9314_12600 [tctC]/Q9314_19705 [tctC]/Q9314_25440 [tctC].
* Q9314_09260 [glnD] activates Q9314_00950 [glnB].
* Q9314_00950 [glnB] activates Q9314_00595 [glnL].
* Q9314_00595 [glnL] activates ntrC by phosphorylation.
* ntrC induces expression of glnA group (glnA, glnT, Q9314_05240 [glnA], Q9314_07525 [glnA], Q9314_09060 [glnA], Q9314_11340 [glnA], Q9314_17180 [glnA], Q9314_20095 [glnA], Q9314_22555 [glnA]).
* Nitrogen is linked to Q9314_00595 [glnL] and Q9314_00605 [ntrY] (relation type not given).
* Q9314_00605 [ntrY] activates Q9314_00610 [ntrX] by phosphorylation.
* Succinate/(S)-Malate/L-Aspartate is linked to Q9314_18845 [dctB]/Q9314_19715 [dctB] (relation type not given).
* Q9314_18845 [dctB]/Q9314_19715 [dctB] activates Q9314_18840 [dctD]/Q9314_19710 [dctD] by phosphorylation.
* Q9314_18840 [dctD]/Q9314_19710 [dctD] induces expression of Q9314_18850 [dctA].
* Q9314_10390 [chvG] activates Q9314_10385 [chvI] by phosphorylation.
* The complex of Q9314_07870 [cheA]/Q9314_26870 [cheA] + Q9314_05550 [mcp] group (Q9314_05550 [mcp], Q9314_07065 [mcp], Q9314_07505 [mcp], Q9314_07510 [mcp], Q9314_07885 [mcp], Q9314_08775 [mcp], Q9314_09070 [mcp], Q9314_09150 [mcp], Q9314_13480 [mcp], Q9314_14330 [mcp], Q9314_14620 [mcp], Q9314_17200 [mcp], Q9314_17625 [mcp], Q9314_20025 [mcp], Q9314_25685 [mcp], Q9314_26850 [mcp], Q9314_26855 [mcp], Q9314_26860 [mcp]) + Q9314_07865 [cheW] group (Q9314_07865 [cheW], Q9314_13475 [cheW], Q9314_17520 [cheW], Q9314_26845 [cheW], Q9314_26865 [cheW]) activates cheY1 group (cheY1, Q9314_07850 [cheY], Q9314_15155 [cheY], Q9314_26875 [cheY]) and cheB/Q9314_26835 [cheB]/Q9314_27025 [cheB] by phosphorylation.
* cheB/Q9314_26835 [cheB]/Q9314_27025 [cheB] inhibits Q9314_05550 [mcp] group by demethylation.
* cheR/Q9314_26840 [cheR]/Q9314_27030 [cheR] activates Q9314_05550 [mcp] group by methylation.
* Q9314_05560 [divJ] activates Q9314_03550 [pleD] and Q9314_03555 [divK]/Q9314_15945 [divK] by phosphorylation.
* Q9314_03555 [divK]/Q9314_15945 [divK] activates Q9314_05340 [pleC]/Q9314_18435 [pleC].
* Q9314_03555 [divK]/Q9314_15945 [divK] indirectly inhibits Q9314_18780 [cckA].
* Q9314_18780 [cckA] activates Q9314_15150 [chpT] by phosphorylation.
* Q9314_15150 [chpT] inhibits cpdR1 by phosphorylation.
* Q9314_15150 [chpT] activates ctrA by phosphorylation.
* Q9314_05340 [pleC]/Q9314_18435 [pleC] activates Q9314_03550 [pleD] by phosphorylation.
* Q9314_03550 [pleD] is linked to 3',5'-Cyclic diGMP (relation type not given).
* Q9314_10265 [regB] activates Q9314_10270 [regA] by phosphorylation.
* Q9314_10270 [regA] induces expression of Q9314_08120 [CYC]/Q9314_16175 [CYC]/Q9314_19000 [CYC], petA, Q9314_16420 [CYTB], Q9314_16425 [CYC1], ccoN, ccoO, Q9314_18205 [ccoQ], ccoP, Q9314_02990 [cydA]/Q9314_08345 [cydA] and cydB.

[Genes]
* phoR (Q9314_08660): phosphate regulon sensor histidine kinase PhoR [K07636; EC 2.7.13.3]
* phoB (Q9314_08630): phosphate regulon transcriptional regulator PhoB [K07657]
* Q9314_12630: alkaline phosphatase D family protein [K01113; EC 3.1.3.1]
* Q9314_09815: hypothetical protein [K07776]
* Q9314_08655: substrate-binding domain-containing protein [K02040]
* Q9314_16565: ATP-binding protein [K07638; EC 2.7.13.3]
* Q9314_16570: response regulator transcription factor [K07659]
* Q9314_05360: Do family serine endopeptidase [K04771; EC 3.4.21.107]
* Q9314_17715: DegQ family serine endoprotease [K04771; EC 3.4.21.107]
* Q9314_22060: DegQ family serine endoprotease [K04771; EC 3.4.21.107]
* Q9314_27810: efflux RND transporter periplasmic adaptor subunit [K07798]
* Q9314_27815: CusA/CzcA family heavy metal efflux RND transporter [K07787]
* Q9314_07695: flagellin [K02406]
* Q9314_07715: flagellin [K02406]
* Q9314_07720: flagellin [K02406]
* Q9314_08235: flagellin [K02406]
* motA (Q9314_07795): flagellar motor stator protein MotA [K02556]
* Q9314_20935: sensor histidine kinase KdpD [K07646; EC 2.7.13.3]
* Q9314_20930: response regulator [K07667]
* kdpA (Q9314_20950): potassium-transporting ATPase subunit KdpA [K01546]
* kdpB (Q9314_20945): potassium-transporting ATPase subunit KdpB [K01547; EC 7.2.2.6]
* kdpC (Q9314_20940): potassium-transporting ATPase subunit KdpC [K01548]
* Q9314_12585: sensor histidine kinase N-terminal domain-containing protein [K07649; EC 2.7.13.3]
* Q9314_25430: sensor histidine kinase [K07649; EC 2.7.13.3]
* Q9314_12590: response regulator transcription factor [K07774]
* Q9314_25435: response regulator transcription factor [K07774]
* Q9314_12610: tripartite tricarboxylate transporter permease [K07793]
* Q9314_19695: tripartite tricarboxylate transporter permease [K07793]
* Q9314_25450: tripartite tricarboxylate transporter permease [K07793]
* Q9314_12605: tripartite tricarboxylate transporter TctB family protein [K07794]
* Q9314_19700: tripartite tricarboxylate transporter TctB family protein [K07794]
* Q9314_25445: tripartite tricarboxylate transporter TctB family protein [K07794]
* Q9314_12600: tripartite tricarboxylate transporter substrate binding protein [K07795]
* Q9314_19705: tripartite tricarboxylate transporter substrate-binding protein [K07795]
* Q9314_25440: tripartite tricarboxylate transporter substrate-binding protein [K07795]
* Q9314_04025: COX15/CtaA family protein [K02259; EC 1.17.99.9]
* dnaA (Q9314_09380): chromosomal replication initiator protein DnaA [K02313]
* mprF (Q9314_25720): bifunctional lysylphosphatidylglycerol flippase/synthetase MprF [K14205; EC 2.3.2.3]
* Q9314_10390: sensor histidine kinase [K14980; EC 2.7.13.3]
* Q9314_10385: response regulator transcription factor [K14981]
* Q9314_10770: CoA ester lyase [K01644; EC 4.1.3.34]
* Q9314_20040: CoA ester lyase [K01644; EC 4.1.3.34]
* Q9314_11480: autoinducer binding domain-containing protein [K07782]
* Q9314_10010: Flp family type IVb pilin [K02651]
* Q9314_12900: Flp family type IVb pilin [K02651]
* cpaB (Q9314_10020): Flp pilus assembly protein CpaB [K02279]
* Q9314_10025: type II and III secretion system protein family protein [K02280]
* Q9314_10035: CpaE family protein [K02282]
* Q9314_10040: CpaF family protein [K02283; EC 7.4.2.8]
* Q9314_10045: type II secretion system F family protein [K12510]
* Q9314_10050: type II secretion system F family protein [K12511]
* Q9314_18630: TadG family pilus assembly protein [K27080]
* Q9314_09260: [protein-PII] uridylyltransferase [K00990; EC 2.7.7.59]
* Q9314_00950: P-II family nitrogen regulator [K04751]
* Q9314_00595: nitrogen regulation protein NR(II) [K07708; EC 2.7.13.3]
* ntrC (Q9314_00600): nitrogen regulation protein NR(I) [K07712]
* glnA (Q9314_00945): type I glutamate--ammonia ligase [K01915; EC 6.3.1.2]
* Q9314_05240: glutamine synthetase family protein [K01915; EC 6.3.1.2]
* Q9314_07525: glutamine synthetase family protein [K01915; EC 6.3.1.2]
* Q9314_09060: glutamine synthetase family protein [K01915; EC 6.3.1.2]
* Q9314_11340: glutamine synthetase family protein [K01915; EC 6.3.1.2]
* Q9314_17180: glutamine synthetase family protein [K01915; EC 6.3.1.2]
* Q9314_20095: glutamine synthetase [K01915; EC 6.3.1.2]
* Q9314_22555: glutamine synthetase family protein [K01915; EC 6.3.1.2]
* glnT (Q9314_23020): type III glutamate--ammonia ligase [K01915; EC 6.3.1.2]
* Q9314_00605: PAS domain-containing sensor histidine kinase [K13598; EC 2.7.13.3]
* Q9314_00610: sigma-54 dependent transcriptional regulator [K13599]
* Q9314_06550: thiolase family protein [K00626; EC 2.3.1.9]
* Q9314_08515: acetyl-CoA C-acetyltransferase [K00626; EC 2.3.1.9]
* Q9314_11570: acetyl-CoA C-acetyltransferase [K00626; EC 2.3.1.9]
* Q9314_12165: acetyl-CoA C-acetyltransferase [K00626; EC 2.3.1.9]
* Q9314_25515: acetyl-CoA C-acetyltransferase [K00626; EC 2.3.1.9]
* Q9314_26955: acetyl-CoA C-acetyltransferase [K00626; EC 2.3.1.9]
* Q9314_18845: ATP-binding protein [K10125; EC 2.7.13.3]
* Q9314_19715: sensor histidine kinase [K10125; EC 2.7.13.3]
* Q9314_18840: sigma-54 dependent transcriptional regulator [K10126]
* Q9314_19710: sigma-54 dependent transcriptional regulator [K10126]
* Q9314_18850: dicarboxylate/amino acid:cation symporter [K11103]
* rpoN (Q9314_09335): RNA polymerase factor sigma-54 [K03092]
* cheR (Q9314_07860): protein-glutamate O-methyltransferase CheR [K00575; EC 2.1.1.80]
* Q9314_26840: CheR family methyltransferase [K00575; EC 2.1.1.80]
* Q9314_27030: CheR family methyltransferase [K00575; EC 2.1.1.80]
* Q9314_05550: methyl-accepting chemotaxis protein [K03406]
* Q9314_07065: methyl-accepting chemotaxis protein [K03406]
* Q9314_07505: methyl-accepting chemotaxis protein [K03406]
* Q9314_07510: HAMP domain-containing methyl-accepting chemotaxis protein [K03406]
* Q9314_07885: globin-coupled sensor protein [K03406]
* Q9314_08775: methyl-accepting chemotaxis protein [K03406]
* Q9314_09070: HAMP domain-containing methyl-accepting chemotaxis protein [K03406]
* Q9314_09150: methyl-accepting chemotaxis protein [K03406]
* Q9314_13480: PAS domain-containing methyl-accepting chemotaxis protein [K03406]
* Q9314_14330: globin-coupled sensor protein [K03406]
* Q9314_14620: methyl-accepting chemotaxis protein [K03406]
* Q9314_17200: methyl-accepting chemotaxis protein [K03406]
* Q9314_17625: PAS domain-containing methyl-accepting chemotaxis protein [K03406]
* Q9314_20025: HAMP domain-containing methyl-accepting chemotaxis protein [K03406]
* Q9314_25685: HAMP domain-containing methyl-accepting chemotaxis protein [K03406]
* Q9314_26850: methyl-accepting chemotaxis protein [K03406]
* Q9314_26855: methyl-accepting chemotaxis protein [K03406]
* Q9314_26860: methyl-accepting chemotaxis protein [K03406]
* Q9314_07865: chemotaxis protein CheW [K03408]
* Q9314_13475: chemotaxis protein CheW [K03408]
* Q9314_17520: chemotaxis protein CheW [K03408]
* Q9314_26845: chemotaxis protein CheW [K03408]
* Q9314_26865: chemotaxis protein CheW [K03408]
* Q9314_07870: chemotaxis protein CheA [K03407; EC 2.7.13.3]
* Q9314_26870: chemotaxis protein CheA [K03407; EC 2.7.13.3]
* Q9314_07850: response regulator [K03413]
* cheY1 (Q9314_07875): chemotaxis response regulator CheY1 [K03413]
* Q9314_15155: response regulator [K03413]
* Q9314_26875: response regulator [K03413]
* cheB (Q9314_07855): protein-glutamate O-methylesterase CheB [K03412; EC 3.1.1.61, 3.5.1.44]
* Q9314_26835: chemotaxis response regulator protein-glutamate methylesterase [K03412; EC 3.1.1.61, 3.5.1.44]
* Q9314_27025: chemotaxis protein CheB [K03412; EC 3.1.1.61, 3.5.1.44]
* Q9314_26500: ATP-binding protein [K11354; EC 2.7.13.3]
* Q9314_05340: ATP-binding protein [K07716; EC 2.7.13.3]
* Q9314_18435: HAMP domain-containing sensor histidine kinase [K07716; EC 2.7.13.3]
* Q9314_03550: PleD family two-component system response regulator [K02488; EC 2.7.7.65]
* Q9314_05560: HAMP domain-containing sensor histidine kinase [K11357; EC 2.7.13.3]
* Q9314_03555: response regulator [K11443]
* Q9314_15945: response regulator [K11443]
* Q9314_18780: ATP-binding protein [K13587; EC 2.7.13.3]
* Q9314_15150: histidine phosphotransferase family protein [K13588]
* ctrA (Q9314_15160): cell cycle two-component system response regulator CtrA [K13584]
* cpdR1 (Q9314_14670): response regulator CpdR1 [K13589]
* Q9314_04350: TRAP transporter substrate-binding protein [K11688]
* Q9314_17175: TRAP transporter substrate-binding protein [K11688]
* Q9314_20855: TRAP transporter substrate-binding protein [K11688]
* Q9314_23220: TRAP transporter substrate-binding protein [K11688]
* Q9314_23365: TRAP transporter substrate-binding protein [K11688]
* Q9314_26255: TRAP transporter substrate-binding protein [K11688]
* Q9314_26290: TRAP transporter substrate-binding protein [K11688]
* Q9314_04360: TRAP transporter small permease subunit [K11689]
* Q9314_17165: TRAP transporter small permease subunit [K11689]
* Q9314_20845: TRAP transporter small permease [K11689]
* Q9314_23230: TRAP transporter small permease [K11689]
* Q9314_23375: TRAP transporter small permease subunit [K11689]
* Q9314_26260: TRAP transporter small permease [K11689]
* Q9314_26285: TRAP transporter small permease [K11689]
* Q9314_04355: TRAP transporter large permease subunit [K11690]
* Q9314_17170: TRAP transporter large permease subunit [K11690]
* Q9314_20850: TRAP transporter large permease subunit [K11690]
* Q9314_23225: TRAP transporter large permease [K11690]
* Q9314_23380: TRAP transporter large permease [K11690]
* Q9314_26265: TRAP transporter large permease [K11690]
* Q9314_26280: TRAP transporter large permease [K11690]
* Q9314_08730: Crp/Fnr family transcriptional regulator [K10914]
* Q9314_00035: glutaminase [K01425; EC 3.5.1.2]
* Q9314_10265: ActS/PrrB/RegB family redox-sensitive histidine kinase [K15011; EC 2.7.13.3]
* Q9314_10270: ActR/PrrA/RegA family redox response regulator transcription factor [K15012]
* petA (Q9314_16415): ubiquinol-cytochrome c reductase iron-sulfur subunit [K00411; EC 7.1.1.8]
* Q9314_16420: cytochrome b N-terminal domain-containing protein [K00412]
* Q9314_16425: cytochrome c1 [K00413]
* Q9314_08120: cytochrome c family protein [K08738]
* Q9314_16175: cytochrome c family protein [K08738]
* Q9314_19000: cytochrome c family protein [K08738]
* ccoN (Q9314_18195): cytochrome-c oxidase, cbb3-type subunit I [K00404; EC 7.1.1.9]
* ccoO (Q9314_18200): cytochrome-c oxidase, cbb3-type subunit II [K00405]
* Q9314_18205: cbb3-type cytochrome c oxidase subunit 3 [K00407]
* ccoP (Q9314_18210): cytochrome-c oxidase, cbb3-type subunit III [K00406]
* Q9314_02990: cytochrome ubiquinol oxidase subunit I [K00425; EC 7.1.1.7]
* Q9314_08345: cytochrome ubiquinol oxidase subunit I [K00425; EC 7.1.1.7]
* cydB (Q9314_02985): cytochrome d ubiquinol oxidase subunit II [K00426; EC 7.1.1.7]
* cydB (Q9314_08340): cytochrome d ubiquinol oxidase subunit II [K00426; EC 7.1.1.7]
* Q9314_04050: polysaccharide biosynthesis/export family protein [K01991]
* Q9314_21420: polysaccharide biosynthesis/export family protein [K01991]
* Q9314_04045: exopolysaccharide transport family protein [K16692; EC 2.7.10.3]
* Q9314_08915: glycoside hydrolase family 5 protein [K01179; EC 3.2.1.4]
* Q9314_24515: FecR family protein [K07165]
